Vitamin B6 metabolism - Anaerocolumna cellulosilytica
KEGG pathway acel00750
Organism: Anaerocolumna cellulosilytica (Prokaryotes > Bacteria > Clostridia > Anaerocolumna)
Derived from the reference map by orthology, which does not show that the pathway is active here.
Class: Metabolism > Metabolism of cofactors and vitamins

## Reactions
2-Oxo-3-hydroxy-4-phosphobutanoate <=> O-Phospho-4-hydroxy-L-threonine. O-Phospho-4-hydroxy-L-threonine + 2-Oxoglutarate <=> 2-Oxo-3-hydroxy-4-phosphobutanoate + L-Glutamate (R05085, EC 2.6.1.52). Catalysed by phosphoserine aminotransferase: acsn021_21450.
O-Phospho-4-hydroxy-L-threonine => 4-Hydroxy-L-threonine. O-Phospho-4-hydroxy-L-threonine + H2O <=> 4-Hydroxy-L-threonine + Orthophosphate (R05086, EC 4.2.3.1). Catalysed by threonine synthase: thrC (acsn021_09320).
